# beta-Alanine metabolism - Streptomyces venezuelae
KEGG pathway sve00410
Organism: Streptomyces venezuelae (Prokaryotes > Bacteria > Actinomycetota > Streptomyces)
Projected from a reference pathway through KEGG orthologs, so not all of it need apply to this organism.
Class: Metabolism > Metabolism of other amino acids

[Reactions]
  Propenoyl-CoA <=> 3-Hydroxypropionyl-CoA. 3-Hydroxypropionyl-CoA <=> Propenoyl-CoA + H2O (R03045, EC 4.2.1.17). Catalysed by enoyl-CoA hydratase: SVEN_5115, SVEN_5576; 3-hydroxyacyl-CoA dehydrogenase / enoyl-CoA hydratase / 3-hydroxybutyryl-CoA epimerase: SVEN_6413.
  3-Oxopropanoate => Acetyl-CoA. 3-Oxopropanoate + CoA + NAD+ <=> Acetyl-CoA + CO2 + NADH + H+ (R00705, EC 1.2.1.18, 1.2.1.27). Catalysed by malonate-semialdehyde dehydrogenase (acetylating) / methylmalonate-semialdehyde dehydrogenase: SVEN_2523, SVEN_5572.
  3-Oxopropanoate => Acetyl-CoA. 3-Oxopropanoate + CoA + NADP+ <=> Acetyl-CoA + CO2 + NADPH + H+ (R00706, EC 1.2.1.18). Catalysed by malonate-semialdehyde dehydrogenase (acetylating) / methylmalonate-semialdehyde dehydrogenase: SVEN_2523, SVEN_5572.
  beta-Alanine <=> 3-Oxopropanoate. beta-Alanine + 2-Oxoglutarate <=> 3-Oxopropanoate + L-Glutamate (R00908, EC 2.6.1.19, 2.6.1.55). Catalysed by 4-aminobutyrate aminotransferase: SVEN_6165; 4-aminobutyrate aminotransferase / (S)-3-amino-2-methylpropionate transaminase / 5-aminovalerate transaminase: SVEN_5339; taurine---2-oxoglutarate transaminase: SVEN_3379.
  beta-Alanine => Pantothenate. ATP + (R)-Pantoate + beta-Alanine <=> AMP + Diphosphate + Pantothenate (R02473, EC 6.3.2.1). Catalysed by pantoate--beta-alanine ligase: SVEN_3233.
  L-Aspartate => beta-Alanine. L-Aspartate <=> beta-Alanine + CO2 (R00489, EC 4.1.1.11, 4.1.1.15). Catalysed by aspartate 1-decarboxylase: SVEN_6802; glutamate decarboxylase: SVEN_3266.
  5,6-Dihydrouracil <=> 3-Ureidopropionate. 5,6-Dihydrouracil + H2O <=> 3-Ureidopropionate (R02269, EC 3.5.2.2). Catalysed by dihydropyrimidinase: SVEN_6166.
  3-Ureidopropionate <=> beta-Alanine. 3-Ureidopropionate + H2O <=> beta-Alanine + CO2 + Ammonia (R00905, EC 3.5.1.6). Catalysed by beta-ureidopropionase: SVEN_6164; beta-ureidopropionase / N-carbamoyl-L-amino-acid hydrolase: SVEN_2821.
  3-Aminopropanal => beta-Alanine. 3-Aminopropanal + NAD+ + H2O <=> beta-Alanine + NADH + H+ (R00904, EC 1.2.1.3). Catalysed by aldehyde dehydrogenase (NAD+): SVEN_1322, SVEN_2038, SVEN_3272, SVEN_4580.
  4-Aminobutyraldehyde => 4-Aminobutanoate. 4-Aminobutyraldehyde + NAD+ + H2O <=> 4-Aminobutanoate + NADH + H+ (R02549, EC 1.2.1.3). Catalysed by aldehyde dehydrogenase (NAD+): SVEN_1322, SVEN_2038, SVEN_3272, SVEN_4580.
  1,3-Diaminopropane => 3-Aminopropanal. 1,3-Diaminopropane + Oxygen + H2O <=> 3-Aminopropanal + Ammonia + Hydrogen peroxide (R03139, EC 1.4.3.21). Catalysed by primary-amine oxidase: SVEN_5900.

[Compounds on the reference map, across all species]
Acetyl-CoA; L-Aspartate; Malonyl-CoA; beta-Alanine; Propanoyl-CoA; Uracil; L-Histidine; 3-Oxopropanoate; Spermidine; 4-Aminobutanoate; Malonate; Carnosine; 5,6-Dihydrouracil; 4-Aminobutyraldehyde; Spermine; Propynoate; Pantothenate; Propenoyl-CoA; 1,3-Diaminopropane; 3-Hydroxypropanoate; N-Acetyl-beta-alanine; beta-Alanyl-N(pi)-methyl-L-histidine; beta-Alanyl-CoA; 3-Ureidopropionate; D-4'-Phosphopantothenate; Quinolinate; beta-Alanyl-L-arginine; beta-Alanyl-L-lysine; 3-Aminopropanal; 3-Hydroxypropionyl-CoA; beta-Nitropropanoate; 3-Aminopropiononitrile

[Related pathways]
  Fatty acid biosynthesis; Pyrimidine metabolism; Alanine, aspartate and glutamate metabolism; Arginine and proline metabolism; Cyanoamino acid metabolism; Propanoate metabolism; Pantothenate and CoA biosynthesis
